LPS lipid A biosynthesis in Marinobacter halophilus

Class: Bacterial outer membrane biogenesis. Proteins placed by automatic annotation (unreviewed entries).

Member: glucosamine-1-phosphate N-acetyltransferase (EC 2.3.1.157); UDP-N-acetylglucosamine diphosphorylase (EC 2.7.7.23). Genes: glmU (C7H08_00125, A0A2T1KIG6)
  alpha-D-glucosamine 1-phosphate + acetyl-CoA = N-acetyl-alpha-D-glucosamine 1-phosphate + CoA + H(+) [RHEA:13725]
  N-acetyl-alpha-D-glucosamine 1-phosphate + UTP + H(+) = UDP-N-acetyl-alpha-D-glucosamine + diphosphate [RHEA:13509]
Member: UDP-3-O-(3-hydroxymyristoyl)glucosamine N-acyltransferase (EC 2.3.1.191). Genes: lpxD (C7H08_12000, A0A2T1KBW1)
  a UDP-3-O-[(3R)-3-hydroxyacyl]-alpha-D-glucosamine + a (3R)-hydroxyacyl-[ACP] = a UDP-2-N,3-O-bis[(3R)-3-hydroxyacyl]-alpha-D-glucosamine + holo-[ACP] + H(+) [RHEA:53836]
Member: lipid-A-disaccharide synthase (EC 2.4.1.182). Genes: lpxB (C7H08_12015, A0A2T1KD48)
  a lipid X + a UDP-2-N,3-O-bis[(3R)-3-hydroxyacyl]-alpha-D-glucosamine = a lipid A disaccharide + UDP + H(+) [RHEA:67828]
